A KEGG organism pathway
Organism: Pungitius pungitius (ninespine stickleback) (Eukaryotes > Animals > Fishes > other Teleostei)
The steps and any description are KEGG's general ones. This genome's genes are matched to them by orthology.

## Reaction sequence 1
Step 1: Pantothenate => D-4'-Phosphopantothenate. ATP + Pantothenate <=> ADP + D-4'-Phosphopantothenate (R03018, EC 2.7.1.33). Catalysed by type II pantothenate kinase: 119213960, pank2 (119227268).
Step 2: D-4'-Phosphopantothenate => (R)-4'-Phosphopantothenoyl-L-cysteine. ATP + D-4'-Phosphopantothenate + L-Cysteine <=> AMP + Diphosphate + (R)-4'-Phosphopantothenoyl-L-cysteine (R04230, EC 6.3.2.51). Catalysed by phosphopantothenate---cysteine ligase (ATP): ppcs (119193878).
Step 3: (R)-4'-Phosphopantothenoyl-L-cysteine => Pantetheine 4'-phosphate. (R)-4'-Phosphopantothenoyl-L-cysteine <=> Pantetheine 4'-phosphate + CO2 (R03269, EC 4.1.1.36). Catalysed by phosphopantothenoylcysteine decarboxylase: ppcdc (119196179).
Step 4: Pantetheine 4'-phosphate <=> Dephospho-CoA. ATP + Pantetheine 4'-phosphate <=> Diphosphate + Dephospho-CoA (R03035, EC 2.7.7.3). Catalysed by phosphopantetheine adenylyltransferase / dephospho-CoA kinase: coasy (119213298).
Step 5: Dephospho-CoA => CoA. ATP + Dephospho-CoA <=> ADP + CoA (R00130, EC 2.7.1.24). Catalysed by dephospho-CoA kinase: dcakd (119213209); phosphopantetheine adenylyltransferase / dephospho-CoA kinase: coasy.

## Reaction sequence 2
Step 1: Uracil <=> 5,6-Dihydrouracil. 5,6-Dihydrouracil + NADP+ <=> Uracil + NADPH + H+ (R00978, EC 1.3.1.2). Catalysed by dihydropyrimidine dehydrogenase (NADP+): dpydb (119209265).
Step 2: 5,6-Dihydrouracil => 3-Ureidopropionate. 5,6-Dihydrouracil + H2O <=> 3-Ureidopropionate (R02269, EC 3.5.2.2). Catalysed by dihydropyrimidinase: dpys (119197051).
Step 3: 3-Ureidopropionate => beta-Alanine. 3-Ureidopropionate + H2O <=> beta-Alanine + CO2 + Ammonia (R00905, EC 3.5.1.6). Catalysed by beta-ureidopropionase: upb1 (119225450).
Step 4: New starting compound: Thymine => (R)-5,6-Dihydrothymine. (R)-5,6-Dihydrothymine + NADP+ <=> Thymine + NADPH + H+ (R01415, EC 1.3.1.2). Catalysed by dihydropyrimidine dehydrogenase (NADP+): dpydb.
Step 5: (R)-5,6-Dihydrothymine => (R)-3-Ureidoisobutyrate. (R)-5,6-Dihydrothymine + H2O <=> (R)-3-Ureidoisobutyrate (R03055, EC 3.5.2.2). Catalysed by dihydropyrimidinase: dpys.
Step 6: (R)-3-Ureidoisobutyrate => (R)-3-Amino-2-methylpropanoate. (R)-3-Ureidoisobutyrate + H2O <=> (R)-3-Amino-2-methylpropanoate + CO2 + Ammonia (R04666, EC 3.5.1.6). Catalysed by beta-ureidopropionase: upb1.

## Further reactions
* L-Valine <=> 3-Methyl-2-oxobutanoic acid. L-Valine + 2-Oxoglutarate <=> 3-Methyl-2-oxobutanoic acid + L-Glutamate (R01214, EC 2.6.1.42). Catalysed by branched-chain amino acid aminotransferase: bcat1 (119210236), bcat2 (119220378).
* L-Aspartate => beta-Alanine. L-Aspartate <=> beta-Alanine + CO2 (R00489, EC 4.1.1.11). Catalysed by sulfinoalanine decarboxylase / aspartate 1-decarboxylase: csad (119223187).
* 3-Aminopropanal => beta-Alanine. 3-Aminopropanal + NAD+ + H2O <=> beta-Alanine + NADH + H+ (R00904, EC 1.2.1.3). Catalysed by aldehyde dehydrogenase (NAD+): 119197682, aldh3a2b (119215523), 119218555, aldh16a1 (119220989), 119221571.
* Pantetheine 4'-phosphate <=> Dephospho-CoA. Dephospho-CoA + H2O <=> Pantetheine 4'-phosphate + AMP (R03036, EC 3.6.1.9). Catalysed by ectonucleotide pyrophosphatase/phosphodiesterase family member 1/3: enpp1 (119194736), 119218940.
* CoA + Apo-[acyl-carrier protein] => Acyl-carrier protein + Adenosine 3',5'-bisphosphate. CoA + Apo-[acyl-carrier protein] <=> Adenosine 3',5'-bisphosphate + Acyl-carrier protein (R01625, EC 2.7.8.-). Catalysed by 4'-phosphopantetheinyl transferase: aasdhppt (119216358).
* Pantetheine => Pantetheine 4'-phosphate. ATP + Pantetheine <=> ADP + Pantetheine 4'-phosphate (R02971, EC 2.7.1.33). Catalysed by type II pantothenate kinase: 119213960, pank2.
* N-((R)-Pantothenoyl)-L-cysteine => (R)-4'-Phosphopantothenoyl-L-cysteine. ATP + N-((R)-Pantothenoyl)-L-cysteine <=> ADP + (R)-4'-Phosphopantothenoyl-L-cysteine (R04391, EC 2.7.1.33). Catalysed by type II pantothenate kinase: 119213960, pank2.

This pathway is Pantothenate and CoA biosynthesis - Pungitius pungitius (ninespine stickleback).
KEGG pathway ppug00770
Class: Metabolism > Metabolism of cofactors and vitamins

## Modules complete in this genome
* Pyrimidine degradation, uracil => beta-alanine, thymine => 3-aminoisobutanoate (M00046)
* Coenzyme A biosynthesis, pantothenate => CoA (M00120)
